Polypeptide chain elongation in Mobiluncus porci

Class: Protein biosynthesis. Proteins placed by automatic annotation (unreviewed entries).

Other members. Genes: efp (FYJ63_09495, A0A7K0K4Q1)
